Pathway: Biosynthesis of siderophore group nonribosomal peptides - Aeromonas schubertii
KEGG pathway asr01053
Organism: Aeromonas schubertii (Prokaryotes > Bacteria > other Gammaproteobacteria > Aeromonas)
Genes are placed on KEGG's reference pathway by orthology. The organism may not use every step.
Only part of this genome's gene assignments is listed here.
Class: Metabolism > Metabolism of terpenoids and polyketides

Reactions:
  Chorismate <=> Isochorismate (R01717, EC 5.4.4.2). Catalysed by isochorismate synthase: amoA (WL1483_2668); menaquinone-specific isochorismate synthase: WL1483_1613.
  Isochorismate => (2S,3S)-2,3-Dihydro-2,3-dihydroxybenzoate. Isochorismate + H2O <=> (2S,3S)-2,3-Dihydro-2,3-dihydroxybenzoate + Pyruvate (R03037, EC 3.3.2.1). Catalysed by bifunctional isochorismate lyase / aryl carrier protein: entB (WL1483_37).
  (2S,3S)-2,3-Dihydro-2,3-dihydroxybenzoate => 2,3-Dihydroxybenzoate. (2S,3S)-2,3-Dihydro-2,3-dihydroxybenzoate + NAD+ <=> 2,3-Dihydroxybenzoate + NADH + H+ (R01505, EC 1.3.1.28). Catalysed by 2,3-dihydro-2,3-dihydroxybenzoate dehydrogenase: entA (WL1483_3408).
  2,3-Dihydroxybenzoate => Enterochelin. 6 ATP + 3 2,3-Dihydroxybenzoate + 3 L-Serine <=> Enterochelin + 6 AMP + 6 Diphosphate (R07644, EC 6.3.2.14). Catalysed by bifunctional isochorismate lyase / aryl carrier protein: entB; enterobactin synthetase component D / holo-[acyl-carrier protein] synthase: entD (WL1483_3982); 2,3-dihydroxybenzoate---[aryl-carrier protein] ligase: entE (WL1483_673).
